One subsystem of Path2Models BMID000000141635, a genome-scale metabolic model of Strongylocentrotus purpuratus: 35 reactions and 43 genes.
The model assigns no subsystems; reactions are grouped by the KEGG pathway of their KEGG reaction, so a group may be only a fragment of its pathway. Arrows are two-way because the pipeline did not curate directions.

1. Succinate:ubiquinone oxidoreductase, EC 1.3.5.1
   succinate(2-) + Ubiquinone ⇌ Ubiquinol + fumarate(2-)  (intracellular)
   Genes: sdhc or sdha or sdhd or LOC589263

2. (S)-malate hydro-lyase (fumarate-forming), EC 4.2.1.2
   H2O + fumarate(2-) ⇌ (S)-malate  (intracellular)
   Genes: LOC577019 or fh

3. (S)-malate:NAD+ oxidoreductase, EC 1.1.1.299, 1.1.1.37, 1.1.1.38
   H(+) + NADH(2-) + oxaloacetate ⇌ NAD(+) + (S)-malate  (intracellular)
   Genes: LOC587163 or mdh1

4. (S)-Malate:NADP+ oxidoreductase(oxaloacetate-decarboxylating), EC 1.1.1.38, 1.1.1.39, 1.1.1.40, 4.1.1.3
   CO(2) + pyruvate + NADPH ⇌ NADP(+) + (S)-malate  (intracellular)
   Genes: LOC575178

5. (S)-malate:NAD+ oxidoreductase (decarboxylating), EC 1.1.1.38, 1.1.1.39, 1.1.1.40, 4.1.1.3
   NAD(+) + (S)-malate ⇌ NADH(2-) + CO(2) + pyruvate  (intracellular)
   Genes: LOC575178

6. pyruvate:thiamin diphosphate acetaldehydetransferase (decarboxylating), EC 1.2.4.1, 2.2.1.6, 4.1.1.1
   H(+) + H(+) + pyruvate + Thiamine diphosphate ⇌ CO(2) + 2-Hydroxyethyl-ThPP  (intracellular)
   Genes: pdhb or LOC752050

7. R03270, EC 1.2.4.1
   H(+) + [Dihydrolipoyllysine-residue acetyltransferase] S-acetyldihydrolipoyllysine + Thiamine diphosphate ⇌ 2-Hydroxyethyl-ThPP + Enzyme N6-(lipoyl)lysine  (intracellular)
   Genes: pdhb or LOC752050

8. enzyme N6-(dihydrolipoyl)lysine:NAD+ oxidoreductase, EC 1.8.1.4
   H(+) + NADH(2-) + Enzyme N6-(lipoyl)lysine ⇌ dihydrolipoylprotein + NAD(+)  (intracellular)
   Genes: dld or dlst or 584775

9. acetyl-CoA:enzyme N6-(dihydrolipoyl)lysine S-acetyltransferase, EC 2.3.1.12
   dihydrolipoylprotein + acetyl-CoA(4-) ⇌ CoA + [Dihydrolipoyllysine-residue acetyltransferase] S-acetyldihydrolipoyllysine  (intracellular)
   Genes: dlat

10. Acetaldehyde:NAD+ oxidoreductase, EC 1.17.1.4, 1.2.1.18, 1.2.1.19, 1.2.1.21, 1.2.1.22, 1.2.1.24, 1.2.1.28, 1.2.1.3, 1.2.1.31, 1.2.1.32, 1.2.1.36, 1.2.1.39, 1.2.1.41, 1.2.1.46, 1.2.1.47, 1.2.1.48, 1.2.1.5, 1.2.1.69, 1.2.1.8, 1.5.1.12
   H2O + acetaldehyde + NAD(+) ⇌ 2 H(+) + NADH(2-) + acetate  (intracellular)
   Genes: 577648 or LOC580956 or LOC581706 or LOC581754 or LOC583864 or aldh7a1 or LOC754455

11. ATP:acetate adenylyltransferase, EC 6.2.1.1
   H(+) + acetate + ATP ⇌ diphosphate(3-) + acetyl AMP  (intracellular)
   Genes: acss1 or LOC592086

12. acetyl adenylate:CoA acetyltransferase, EC 6.2.1.1
   H(+) + AMP + acetyl-CoA(4-) ⇌ CoA + acetyl AMP  (intracellular)
   Genes: acss1 or LOC592086

13. Acetaldehyde:NADP+ oxidoreductase, EC 1.2.1.3, 1.2.1.4, 1.2.1.5
   H2O + NADP(+) + acetaldehyde ⇌ 2 H(+) + acetate + NADPH  (intracellular)
   Genes: 577648 or LOC580956 or LOC581706 or LOC581754 or LOC583864 or aldh7a1 or LOC754455

14. Acetyl phosphate phosphohydrolase, EC 3.6.1.7
   H2O + acetyl phosphate(2-) ⇌ H(+) + acetate + phosphate  (intracellular)
   Genes: LOC587592

15. Acetate:CoA ligase (ADP-forming), EC 6.2.1.13
   CoA + acetate + ATP ⇌ acetyl-CoA(4-) + ADP + phosphate  (intracellular)
   Genes: acss1 or LOC592086

16. Acetyl-CoA:acetyl-CoA C-acetyltransferase, EC 2.3.1.16, 2.3.1.9
   CoA + acetoacetyl-CoA(4-) ⇌ 2 acetyl-CoA(4-)  (intracellular)
   Genes: acat1 or LOC763037

17. Acetyl-CoA:carbon-dioxide ligase (ADP-forming), EC 6.4.1.2
   H(+) + malonyl-CoA(5-) + ADP + phosphate ⇌ acetyl-CoA(4-) + ATP + bicarbonate  (intracellular)
   Genes: LOC590371

18. Pyruvate:carbon-dioxide ligase (ADP-forming), EC 6.4.1.1
   pyruvate + ATP + bicarbonate ⇌ H(+) + oxaloacetate + ADP + phosphate  (intracellular)
   Genes: pc

19. GTP:oxaloacetate carboxy-lyase (adding GTP;phosphoenolpyruvate-forming), EC 4.1.1.32
   H(+) + oxaloacetate + GTP ⇌ CO(2) + GDP(2-) + phosphoenolpyruvate  (intracellular)
   Genes: LOC752532

20. ITP:oxaloacetate carboxy-lyase (adding ITP; phosphoenolpyruvate-forming), EC 4.1.1.32, 4.1.1.49
   H(+) + CO(2) + phosphoenolpyruvate + IDP ⇌ ITP(3-) + oxaloacetate  (intracellular)
   Genes: LOC752532

21. (S)-Lactate:oxaloacetate oxidoreductase, EC 1.1.99.7
   pyruvate + (S)-malate ⇌ (S)-lactate + oxaloacetate  (intracellular)
   Genes: LOC586683

22. (S)-Lactate:NAD+ oxidoreductase, EC 1.1.1.27
   H(+) + NADH(2-) + pyruvate ⇌ (S)-lactate + NAD(+)  (intracellular)
   Genes: LOC586683

23. (S)-Lactate:ferricytochrome-c 2-oxidoreductase, EC 1.1.2.3
   2 H(+) + pyruvate + 2 ferrocytochrome c ⇌ (S)-lactate + 2 ferricytochrome c  (intracellular)
   Genes: LOC586683

24. (R)-Lactate:ferricytochrome-c 2-oxidoreductase, EC 1.1.2.4
   2 H(+) + pyruvate + 2 ferrocytochrome c ⇌ 2 ferricytochrome c + (R)-lactate  (intracellular)
   Genes: ldhd

25. (R)-S-Lactoylglutathione hydrolase, EC 3.1.2.6
   H(+) + (R)-lactate + glutathione ⇌ (R)-S-lactoylglutathionate(1-) + H2O  (intracellular)
   Genes: hagh or hagh

26. (R)-S-Lactoylglutathione methylglyoxal-lyase (isomerizing), EC 4.4.1.5
   methylglyoxal + glutathione ⇌ (R)-S-lactoylglutathionate(1-)  (intracellular)
   Genes: 577501 or LOC577572 or LOC577630

27. (R)-Lactaldehyde:NAD+ oxidoreductase, EC 1.1.1.21, 1.1.1.78, 1.1.1.79
   H(+) + NADH(2-) + methylglyoxal ⇌ NAD(+) + (R)-lactaldehyde  (intracellular)
   Genes: LOC588349

28. ATP:oxaloacetate carboxy-lyase (transphosphorylating;phosphoenolpyruvate-forming), EC 4.1.1.49
   CO(2) + ADP + phosphoenolpyruvate ⇌ ATP + oxaloacetate  (intracellular)
   Genes: LOC752532

29. phosphate:oxaloacetate carboxy-lyase (adding phosphate;phosphoenolpyruvate-forming), EC 4.1.1.31
   H(+) + oxaloacetate + phosphate ⇌ CO(2) + H2O + phosphoenolpyruvate  (intracellular)
   Genes: LOC752532

30. pyruvate:ferredoxin 2-oxidoreductase (CoA-acetylating), EC 1.2.7.-, 1.2.7.1
   H(+) + CO(2) + reduced ferredoxin + acetyl-CoA(4-) ⇌ CoA + oxidized ferredoxin + pyruvate  (intracellular)
   Genes: pdhb or dlat or dld or pdhx or LOC752050

31. ATP:pyruvate 2-O-phosphotransferase, EC 2.7.1.40
   pyruvate + ATP ⇌ H(+) + ADP + phosphoenolpyruvate  (intracellular)
   Genes: LOC592628 or LOC592628 or nme6 or nme5 or nme7 or LOC594617

32. NTP:pyruvate O2-phosphotransferase, EC 2.7.1.40
   pyruvate + ribonucleoside triphosphate ⇌ ribonucleoside diphosphate + phosphoenolpyruvate  (intracellular)
   Genes: LOC592628 or LOC592628

33. ATP:pyruvate,water phosphotransferase, EC 2.7.9.2
   H2O + pyruvate + ATP ⇌ 2 H(+) + AMP + phosphoenolpyruvate + phosphate  (intracellular)
   Genes: LOC592628 or LOC592628

34. Acetyl-CoA:formate C-acetyltransferase, EC 1.97.1.4, 2.3.1.54
   CoA + pyruvate ⇌ acetyl-CoA(4-) + formate  (intracellular)
   Genes: pdhb or dlat or dld or pdhx or LOC752050

35. oxaloacetate carboxy-lyase (pyruvate-forming), EC 1.1.1.38, 1.1.1.40, 4.1.1.-, 4.1.1.3
   H(+) + oxaloacetate ⇌ CO(2) + pyruvate  (intracellular)
   Genes: pc

Subsystem: Pyruvate metabolism